Glycerophospholipid metabolism in Methanosarcina acetivorans C2A
Subsystem of KBase model GCF_000007345.1, a genome-scale metabolic model of Methanosarcina acetivorans C2A. It holds 24 reactions and 4 genes.
The model file names no subsystems; reactions are grouped by the subsystem or pathway that their identifiers have in BiGG, VMH, KEGG or MetaCyc, so a group may be only a fragment of its pathway.

1. Phosphatidylserine syntase (n-C14:0) (rxn09206_c0), EC 2.7.8.8
   L-Serine + CDP-1,2-ditetradecanoylglycerol -> CMP + 2 H+ + phosphatidylserine ditetradecanoyl  (cytosol)
   Genes: MA_RS00605

2. Phosphatidylserine decarboxylase (n-C14:0) (rxn09198_c0), EC 4.1.1.65
   2 H+ + phosphatidylserine ditetradecanoyl <-> CO2 + phosphatidylethanolamine ditetradecanoyl  (cytosol)
   Genes: MA_RS00600

3. Phosphatidylserine syntase (n-C16:1) (rxn09209_c0), EC 2.7.8.8
   L-Serine + CDP-1,2-dihexadec-9-enoylglycerol -> CMP + 2 H+ + phosphatidylserine dihexadec-9-enoyl  (cytosol)
   Genes: MA_RS00605

4. Phosphatidylserine decarboxylase (n-C16:1) (rxn09201_c0), EC 4.1.1.65
   2 H+ + phosphatidylserine dihexadec-9-enoyl <-> CO2 + phosphatidylethanolamine dihexadec-9enoyl  (cytosol)
   Genes: MA_RS00600

5. Phosphatidylglycerol synthase (n-C16:0) (rxn09111_c0), EC 2.7.8.5
   Glycerol-3-phosphate + CDP-1,2-dihexadecanoylglycerol <-> CMP + Phosphatidylglycerophosphate dihexadecanoyl  (cytosol)
   Genes: MA_RS02745 and MA_RS01410

6. Phosphatidylglycerol synthase (n-C18:1) (rxn09114_c0), EC 2.7.8.5
   Glycerol-3-phosphate + CDP-1,2-dioctadec-11-enoylglycerol <-> CMP + Phosphatidylglycerophosphate dioctadec-11-enoyl  (cytosol)
   Genes: MA_RS02745 and MA_RS01410

7. Phosphatidylserine syntase (n-C12:0) (rxn09205_c0), EC 2.7.8.8
   L-Serine + CDP-1,2-didodecanoylglycerol -> CMP + 2 H+ + phosphatidylserine didodecanoyl  (cytosol)
   Genes: MA_RS00605

8. Phosphatidylserine decarboxylase (n-C12:0) (rxn09197_c0), EC 4.1.1.65
   2 H+ + phosphatidylserine didodecanoyl <-> CO2 + phosphatidylethanolamine didodecanoyl  (cytosol)
   Genes: MA_RS00600

9. Phosphatidylglycerol synthase (n-C14:1) (rxn09110_c0), EC 2.7.8.5
   Glycerol-3-phosphate + CDP-1,2-ditetradec-7-enoylglycerol <-> CMP + Phosphatidylglycerophosphate ditetradec-7-enoyl  (cytosol)
   Genes: MA_RS02745 and MA_RS01410

10. Phosphatidylserine syntase (n-C18:1) (rxn09211_c0), EC 2.7.8.8
   L-Serine + CDP-1,2-dioctadec-11-enoylglycerol -> CMP + 2 H+ + phosphatidylserine dioctadec-11-enoyl  (cytosol)
   Genes: MA_RS00605

11. Phosphatidylserine decarboxylase (n-C18:1) (rxn09203_c0), EC 4.1.1.65
   2 H+ + phosphatidylserine dioctadec-11-enoyl <-> CO2 + phosphatidylethanolamine dioctadec-11-enoyl  (cytosol)
   Genes: MA_RS00600

12. Phosphatidylglycerol synthase (n-C14:0) (rxn09109_c0), EC 2.7.8.5
   Glycerol-3-phosphate + CDP-1,2-ditetradecanoylglycerol <-> CMP + Phosphatidylglycerophosphate ditetradecanoyl  (cytosol)
   Genes: MA_RS02745 and MA_RS01410

13. Phosphatidylserine syntase (n-C14:1) (rxn09207_c0), EC 2.7.8.8
   L-Serine + CDP-1,2-ditetradec-7-enoylglycerol -> CMP + 2 H+ + phosphatidylserine ditetradec-7-enoyl  (cytosol)
   Genes: MA_RS00605

14. Phosphatidylserine decarboxylase (n-C14:1) (rxn09199_c0), EC 4.1.1.65
   2 H+ + phosphatidylserine ditetradec-7-enoyl <-> CO2 + phosphatidylethanolamine ditetradec-7-enoyl  (cytosol)
   Genes: MA_RS00600

15. Phosphatidylglycerol synthase (n-C12:0) (rxn09108_c0), EC 2.7.8.5
   Glycerol-3-phosphate + CDP-1,2-didodecanoylglycerol <-> CMP + Phosphatidylglycerophosphate didodecanoyl  (cytosol)
   Genes: MA_RS02745 and MA_RS01410

16. Phosphatidylserine syntase (n-C16:0) (rxn09208_c0), EC 2.7.8.8
   L-Serine + CDP-1,2-dihexadecanoylglycerol -> CMP + 2 H+ + phosphatidylserine dihexadecanoyl  (cytosol)
   Genes: MA_RS00605

17. Phosphatidylserine decarboxylase (n-C16:0) (rxn09200_c0), EC 4.1.1.65
   2 H+ + phosphatidylserine dihexadecanoyl <-> CO2 + phosphatidylethanolamine dihexadecanoyl  (cytosol)
   Genes: MA_RS00600

18. Phosphatidylglycerol synthase (n-C16:1) (rxn09112_c0), EC 2.7.8.5
   Glycerol-3-phosphate + CDP-1,2-dihexadec-9-enoylglycerol <-> CMP + Phosphatidylglycerophosphate dihexadec-9-enoyl  (cytosol)
   Genes: MA_RS02745 and MA_RS01410

19. CDP-diacylglycerol synthetase (n-C18:0) (rxn08311_c0), EC 2.7.7.41
   CTP + 1,2-dioctadecanoyl-sn-glycerol 3-phosphate -> PPi + H+ + CDP-1,2-dioctadecanoylglycerol  (cytosol)

20. Phosphatidylserine syntase (n-C18:0) (rxn09210_c0), EC 2.7.8.8
   L-Serine + CDP-1,2-dioctadecanoylglycerol -> CMP + 2 H+ + phosphatidylserine dioctadecanoyl  (cytosol)
   Genes: MA_RS00605

21. Phosphatidylserine decarboxylase (n-C18:0) (rxn09202_c0), EC 4.1.1.65
   2 H+ + phosphatidylserine dioctadecanoyl <-> CO2 + phosphatidylethanolamine dioctadecanoyl  (cytosol)
   Genes: MA_RS00600

22. Phosphatidylglycerol synthase (n-C18:0) (rxn09113_c0), EC 2.7.8.5
   Glycerol-3-phosphate + CDP-1,2-dioctadecanoylglycerol <-> CMP + Phosphatidylglycerophosphate dioctadecanoyl  (cytosol)
   Genes: MA_RS02745 and MA_RS01410

23. cardiolipin synthase (periplasmic, n-C18:0) (rxn08231_c0)
   Glycerol + cardiolipin tetraoctadecanoyl -> 2 Phosphatidylglycerol dioctadecanoyl  (cytosol)

24. cardiolipin hydrolase (periplasm, n-C18:0) (rxn08224_c0)
   1,2-dioctadecanoyl-sn-glycerol 3-phosphate + Phosphatidylglycerol dioctadecanoyl -> H2O + cardiolipin tetraoctadecanoyl  (cytosol)